Phagosome - Trichechus manatus latirostris (Florida manatee)
KEGG pathway tmu04145
Organism: Trichechus manatus latirostris (Florida manatee) (Eukaryotes > Animals > Mammals > other Eutheria)
Projected from a reference pathway through KEGG orthologs, so not all of it need apply to this organism.
Class: Cellular Processes > Transport and catabolism

## Interactions and regulation (reference wiring, genes placed by orthology)
- Key: -> activation, -| inhibition, => induced expression, =| repressed expression, --- binding, -+- dissociation, ..> indirect effect, -/- lost interaction, ... state change.
- the complex of 101352813 [EEA1] + RAB5A/RAB5B/101354649 [RAB5C] --- PIK3C3
- the complex of DYNC1H1 group (DYNC1H1, DYNC2H1, DYNC1LI2, DYNC1LI1) + RAB7A/RAB7B/101349773 [RAB7A] + RILP --- the complex of TUBA8 group (TUBA8, TUBA1A, TUBAL3, 101343251 [TUBA], 101350966 [TUBA], 101353946 [TUBA], 101354459 [TUBA], 101354547 [TUBA], 101354885 [TUBA]) + TUBB group (TUBB, TUBB6, TUBB4B, TUBB4A, TUBB1, 101340765 [TUBB], 101351152 [TUBB], 101362075 [TUBB])
- TUBA8 group --- TUBB group

## Genes
- PIK3C3 (101345298): phosphatidylinositol 3-kinase catalytic subunit type 3 [K00914; EC 2.7.1.137]
- PIKFYVE (101359894): 1-phosphatidylinositol 3-phosphate 5-kinase isoform X6 [K00921; EC 2.7.1.150]
- PIK3CA (101346849): phosphatidylinositol 4,5-bisphosphate 3-kinase catalytic subunit alpha isoform isoform X1 [K00922; EC 2.7.1.153]
- PIK3CB (101358678): phosphatidylinositol 4,5-bisphosphate 3-kinase catalytic subunit beta isoform isoform X1 [K00922; EC 2.7.1.153]
- PIK3CD (101359658): phosphatidylinositol 4,5-bisphosphate 3-kinase catalytic subunit delta isoform isoform X2 [K00922; EC 2.7.1.153]
- ALPL (101341911): alkaline phosphatase, tissue-nonspecific isozyme [K01077; EC 3.1.3.1]
- ALPI (101357935): intestinal-type alkaline phosphatase isoform X1 [K01077; EC 3.1.3.1]
- ELANE (101350466): leukocyte elastase [K01327; EC 3.4.21.37]
- PRTN3 (101350723): myeloblastin [K01350; EC 3.4.21.76]
- CTSB (101341172): cathepsin B isoform X1 [K01363; EC 3.4.22.1]
- 101342109: cathepsin L1 [K01365; EC 3.4.22.15]
- 101345047: cathepsin L1 [K01365; EC 3.4.22.15]
- 101345299: cathepsin L1-like [K01365; EC 3.4.22.15]
- CTSS (101340786): cathepsin S [K01368; EC 3.4.22.27]
- CTSK (101349596): cathepsin K [K01371; EC 3.4.22.38]
- CTSD (101346448): cathepsin D [K01379; EC 3.4.23.5]
- MMP8 (101342032): matrix metalloproteinase-8 (neutrophil collagenase) [K01402; EC 3.4.24.34]
- MMP9 (101347888): matrix metalloproteinase-9 (gelatinase B) [K01403; EC 3.4.24.35]
- DNM3 (101343279): dynamin-3 isoform X4 [K01528; EC 3.6.5.5]
- DNM1 (101351144): dynamin-1 isoform X1 [K01528; EC 3.6.5.5]
- ATP6V1H (101347416): V-type proton ATPase subunit H isoform X4 [K02144]
- ATP6V1A (101355338): V-type proton ATPase catalytic subunit A isoform X1 [K02145; EC 7.1.2.2]
- ATP6V0D2 (101349171): V-type proton ATPase subunit d 2 [K02146]
- ATP6V0D1 (101359254): V-type proton ATPase subunit d 1 isoform X1 [K02146]
- ATP6V1B2 (101346412): V-type proton ATPase subunit B, brain isoform [K02147]
- ATP6V1B1 (101358707): V-type proton ATPase subunit B, kidney isoform [K02147]
- ATP6V1C2 (101347402): V-type proton ATPase subunit C 2 [K02148]
- ATP6V1C1 (101349084): V-type proton ATPase subunit C 1 [K02148]
- ATP6V1D (101356182): V-type proton ATPase subunit D isoform X1 [K02149]
- ATP6V1E2 (101355494): V-type proton ATPase subunit E 2 [K02150]
- ATP6V1E1 (101361881): V-type proton ATPase subunit E 1 [K02150]
- ATP6V1F (101345562): V-type proton ATPase subunit F [K02151]
- ATP6V1G2 (101341550): V-type proton ATPase subunit G 2 isoform X1 [K02152]
- 101341720: V-type proton ATPase subunit G 1-like isoform X1 [K02152]
- ATP6V1G3 (101349363): LOW QUALITY PROTEIN: V-type proton ATPase subunit G 3 [K02152]
- ATP6V1G1 (101356101): V-type proton ATPase subunit G 1 [K02152]
- ATP6V0E1 (101352178): V-type proton ATPase subunit e 1 [K02153]
- ATP6V0E2 (111821627): V-type proton ATPase subunit e 2 [K02153]
- TCIRG1 (101340743): V-type proton ATPase 116 kDa subunit a [K02154]
- ATP6V0A1 (101341455): V-type proton ATPase 116 kDa subunit a isoform X1 [K02154]
- ATP6V0A2 (101341940): V-type proton ATPase 116 kDa subunit a isoform X1 [K02154]
- ATP6V0A4 (101348025): V-type proton ATPase 116 kDa subunit a [K02154]
- ATP6V0C (101360219): V-type proton ATPase 16 kDa proteolipid subunit [K02155]
- PIK3R2 (101343804): phosphatidylinositol 3-kinase regulatory subunit beta [K02649]
- PIK3R1 (101347746): phosphatidylinositol 3-kinase regulatory subunit alpha isoform X1 [K02649]
- PIK3R3 (101351035): phosphatidylinositol 3-kinase regulatory subunit gamma [K02649]
- ATP6V0B (101359432): V-type proton ATPase 21 kDa proteolipid subunit [K03661]
- ATP6AP1 (101345517): V-type proton ATPase subunit S1 [K03662]
- C3 (101350977): complement C3 [K03990]
- MBL2 (101351551): mannose-binding protein C [K03991]
- 101354394: mannose-binding protein A-like [K03991]
- CR2 (101358574): complement receptor type 2 [K04011]
- 101344479: LOW QUALITY PROTEIN: monocyte differentiation antigen CD14 [K04391]
- 101344727: monocyte differentiation antigen CD14 [K04391]
- RAC1 (101356054): ras-related C3 botulinum toxin substrate 1 [K04392]
- DCTN1 (101347880): dynactin subunit 1 isoform X1 [K04648]
- COMP (101348197): cartilage oligomeric matrix protein [K04659]
- THBS4 (101352874): thrombospondin-4 [K04659]
- THBS3 (101352934): thrombospondin-3 isoform X1 [K04659]
- THBS2 (101358103): thrombospondin-2 [K04659]
- CFTR (101346801): cystic fibrosis transmembrane conductance regulator [K05031; EC 5.6.1.6]
- 111821181: defensin-5-like [K05230]
- TLR1 (101340749): toll-like receptor 1 [K05398]
- TAP1 (101341807): antigen peptide transporter 1 isoform X1 [K05653; EC 7.4.2.14]
- TAP2 (101342308): antigen peptide transporter 2 isoform X1 [K05654; EC 7.4.2.14]
- ACTG1 (101344372): actin, cytoplasmic 2 [K05692]
- ACTB (101358156): actin, cytoplasmic 1 [K05692]
- ITGB1 (101360881): integrin beta-1 [K05719]
- SYK (101351806): tyrosine-protein kinase SYK isoform X2 [K05855; EC 2.7.10.2]
- CD36 (101343794): platelet glycoprotein 4 [K06259]
- 101357920: integrin alpha-M isoform X2 [K06461]
- 101360005: low affinity immunoglobulin gamma Fc region receptor III-B-like [K06463]
- 101360268: low affinity immunoglobulin gamma Fc region receptor III-B-like [K06463]
- ITGB2 (101349050): integrin beta-2 [K06464]
- 101350744: low affinity immunoglobulin gamma Fc region receptor III-like isoform X1 [K06472]
- ITGA2 (101358848): integrin alpha-2 [K06481]
- ITGA5 (101340808): integrin alpha-5 [K06484]
- ITGAV (101356496): integrin alpha-V isoform X1 [K06487]
- ITGB3 (101359355): integrin beta-3 [K06493]
- CD63 (101358765): CD63 antigen [K06497]
- FCGR1A (101342556): LOW QUALITY PROTEIN: high affinity immunoglobulin gamma Fc receptor I [K06498]
- 101360255: LOW QUALITY PROTEIN: immunoglobulin alpha Fc receptor [K06513]
- FCAR (111821495): immunoglobulin alpha Fc receptor isoform X1 [K06513]
- LAMP2 (101343706): lysosome-associated membrane glycoprotein 2 isoform X1 [K06528]
- LAMP1 (101344056): lysosome-associated membrane glycoprotein 1 isoform X1 [K06528]
- MSR1 (101360950): macrophage scavenger receptor types I and II isoform X2 [K06558]
- MRC2 (101342741): C-type mannose receptor 2 [K06560]
- MRC1 (101350316): macrophage mannose receptor 1 [K06560]
- PLA2R1 (101359808): secretory phospholipase A2 receptor [K06560]
- 105756391: CD209 antigen-like protein 2 [K06563]
- ITGB5 (101345527): integrin beta-5 [K06588]
- 101340887: saoe class I histocompatibility antigen, A alpha chain-like [K06751]
- 101345748: H-2 class I histocompatibility antigen, Q10 alpha chain-like isoform X3 [K06751]
- 101345854: class I histocompatibility antigen, Gogo-B*0101 alpha chain-like isoform X1 [K06751]
- 101346109: class I histocompatibility antigen, Gogo-B*0102 alpha chain-like isoform X1 [K06751]
- 101346365: class I histocompatibility antigen, Gogo-B*0103 alpha chain-like [K06751]
- 101346884: HLA class I histocompatibility antigen, A-80 alpha chain-like [K06751]
- 101347138: HLA class I histocompatibility antigen, B-40 alpha chain-like isoform X1 [K06751]
- 101349740: HLA class I histocompatibility antigen, Cw-12 alpha chain-like [K06751]
- 101350180: patr class I histocompatibility antigen, B-1 alpha chain-like isoform X1 [K06751]
- 101359320: HLA class I histocompatibility antigen, A-80 alpha chain-like [K06751]
- 101342567: HLA class II histocompatibility antigen, DP beta 1 chain [K06752]
- 101342571: HLA class II histocompatibility antigen, DP beta 1 chain-like [K06752]
- 101342817: HLA class II histocompatibility antigen, DP alpha 1 chain isoform X2 [K06752]
- 101343065: HLA class II histocompatibility antigen, DO alpha chain [K06752]
- 101343312: HLA class II histocompatibility antigen, DM alpha chain isoform X1 [K06752]
- 101343573: HLA class II histocompatibility antigen, DM beta chain [K06752]
- 101344101: LOW QUALITY PROTEIN: boLa class II histocompatibility antigen, DQB*0101 beta chain-like [K06752]
- 101345015: boLa class II histocompatibility antigen, DQB*0101 beta chain-like [K06752]
- 101345267: HLA class II histocompatibility antigen, DQ alpha 2 chain-like [K06752]
- 101345522: HLA class II histocompatibility antigen, DR alpha chain [K06752]
- 101348755: HLA class II histocompatibility antigen, DP alpha 1 chain-like [K06752]
- 101361245: LOW QUALITY PROTEIN: DLA class II histocompatibility antigen, DR-1 beta chain-like [K06752]
- 111820845: LOW QUALITY PROTEIN: uncharacterized protein LOC111820845 [K06856]
- SEC61G (101357066): protein transport protein Sec61 subunit gamma [K07342]
- 111819531: protein transport protein Sec61 subunit gamma-like [K07342]
- TUBA8 (101341590): tubulin alpha-8 chain [K07374]
- 101343251: tubulin alpha-1D chain-like [K07374]
- 101350966: tubulin alpha-4A chain [K07374]
- 101353946: tubulin alpha-3 chain-like [K07374]
- TUBA1A (101354297): tubulin alpha-1A chain isoform X2 [K07374]
- 101354459: tubulin alpha-3 chain [K07374]
- 101354547: tubulin alpha-1C chain [K07374]
- 101354885: tubulin alpha-1A chain-like [K07374]
- TUBAL3 (101359819): LOW QUALITY PROTEIN: tubulin alpha chain-like 3 [K07374]
- 101340765: tubulin beta-2A chain [K07375]
- TUBB (101341456): tubulin beta chain [K07375]
- TUBB6 (101346852): tubulin beta-6 chain [K07375]
- TUBB4B (101347734): tubulin beta-4B chain [K07375]
- 101351152: tubulin beta-3 chain [K07375]
- TUBB4A (101352976): tubulin beta-4A chain [K07375]
- TUBB1 (101361577): tubulin beta-1 chain [K07375]
- 101362075: tubulin beta-2B chain [K07375]
- RAC2 (101355428): Ras-related C3 botulinum toxin substrate 2 [K07860]
- RAB27A (101345276): ras-related protein Rab-27A [K07885]
- RAB27B (101360765): ras-related protein Rab-27B [K07886]
- RAB5A (101358523): ras-related protein Rab-5A [K07887]
- RAB5B (101355194): ras-related protein Rab-5B [K07888]
- 101354649: ras-related protein Rab-5C [K07889]
- RAB7A (101346179): ras-related protein Rab-7a [K07897; EC 3.6.5.2]
- 101349773: ras-related protein Rab-7a-like [K07897; EC 3.6.5.2]
- RAB7B (101346216): ras-related protein Rab-7b isoform X1 [K07898]
- 101355438: cytochrome b-245 light chain isoform X1 [K08009]
- NCF2 (101356954): neutrophil cytosol factor 2 [K08010]
- NCF1 (101343104): neutrophil cytosol factor 1 isoform X1 [K08011]
- NCF4 (101342831): neutrophil cytosol factor 4 [K08012]
- CANX (101349916): calnexin [K08054]
- 101348752: LOW QUALITY PROTEIN: calreticulin-like [K08057]
- CALR (101354484): calreticulin [K08057]
- PIK3R4 (101345725): phosphoinositide 3-kinase regulatory subunit 4 isoform X1 [K08333; EC 2.7.11.1]
- BECN2 (101349952): LOW QUALITY PROTEIN: beclin-2 [K08334]
- BECN1 (101359690): beclin-1 isoform X1 [K08334]
- ATG12 (101348349): ubiquitin-like protein ATG12 isoform X2 [K08336]
- ATG7 (105756546): ubiquitin-like modifier-activating enzyme ATG7 isoform X1 [K08337]
- ATG5 (101351212): autophagy protein 5 isoform X3 [K08339]
- GABARAPL1 (101346525): gamma-aminobutyric acid receptor-associated protein-like 1 [K08341]
- GABARAPL2 (101347875): gamma-aminobutyric acid receptor-associated protein-like 2 [K08341]
- GABARAP (101359453): gamma-aminobutyric acid receptor-associated protein [K08341]
- ATG4C (101343995): cysteine protease ATG4C isoform X1 [K08342; EC 3.4.22.-]
- ATG4A (101349296): cysteine protease ATG4A isoform X1 [K08342; EC 3.4.22.-]
- ATG4B (101351272): cysteine protease ATG4B [K08342; EC 3.4.22.-]
- ATG4D (101355699): cysteine protease ATG4D isoform X1 [K08342; EC 3.4.22.-]
- ATG3 (101357622): ubiquitin-like-conjugating enzyme ATG3 isoform X2 [K08343]
- STX7 (101354131): syntaxin-7 [K08488]
- STX18 (101354105): syntaxin-18 isoform X2 [K08492]
- SNAP23 (101357896): synaptosomal-associated protein 23 isoform X1 [K08508]
- VAMP7 (101359350): vesicle-associated membrane protein 7 isoform X2 [K08515]
- SEC22B (101357135): vesicle-trafficking protein SEC22b [K08517]
- OLR1 (101346260): oxidized low-density lipoprotein receptor 1 isoform X1 [K08763]
- SEC61B (101352252): protein transport protein Sec61 subunit beta [K09481]
- COLEC12 (101341798): collectin-12 [K10062]
- COLEC11 (101354743): collectin-11 isoform X1 [K10066]
- 101354642: pulmonary surfactant-associated protein A-like isoform X1 [K10067]
- SFTPD (101354142): pulmonary surfactant-associated protein D [K10068]
- CLEC7A (101350094): C-type lectin domain family 7 member A isoform X1 [K10074]
- M6PR (101340664): cation-dependent mannose-6-phosphate receptor [K10089]
- TLR2 (101342847): toll-like receptor 2 [K10159]
- TLR4 (101353470): toll-like receptor 4 [K10160]
- TLR6 (101357994): toll-like receptor 6 [K10169]
- DYNC1H1 (101350200): dynein cytoplasmic 1 heavy chain [K10413]
- DYNC2H1 (101361383): dynein cytoplasmic 2 heavy chain [K10414]
- DYNC1LI2 (101344767): cytoplasmic dynein 1 light intermediate chain 2 [K10416]
- DYNC1LI1 (101352536): cytoplasmic dynein 1 light intermediate chain 1 isoform X1 [K10416]
- DYNC2LI1 (101352841): dynein cytoplasmic 2 light intermediate chain [K10417]
- 111822341: dynein light chain 1, cytoplasmic-like [K10418]
- DYNLRB2 (101340457): dynein light chain roadblock-type 2 isoform X1 [K10419]
- DYNLRB1 (101357098): dynein light chain roadblock-type 1 isoform X1 [K10419]
- DCTN2 (101360333): dynactin 2 [K10424]
- DCTN3 (101358565): dynactin 3 [K10425]
- DCTN4 (101356826): dynactin 4 [K10426]
- DCTN5 (101355681): dynactin 5 [K10427]
- DCTN6 (101357401): dynactin 6 [K10428]
- 101351409: microtubule-associated proteins 1A/1B light chain 3C-like [K10435]
- 101351672: microtubule-associated proteins 1A/1B light chain 3C [K10435]
- MAP1LC3B (101353236): microtubule-associated proteins 1A/1B light chain 3B [K10435]
- MAP1LC3A (101356277): microtubule-associated proteins 1A/1B light chain 3A [K10435]
- MPO (101340378): myeloperoxidase [K10789; EC 1.11.2.2]
- SEC61A1 (101347876): protein transport protein Sec61 subunit alpha [K10956]
- SEC61A2 (101350903): protein transport protein Sec61 subunit alpha isoform X1 [K10956]
- ANPEP (101352760): aminopeptidase N [K11140; EC 3.4.11.2]
- HGS (101341062): hepatocyte growth factor-regulated tyrosine kinase substrate [K12182]
- 101352813: early endosome antigen 1 [K12478]
- FCGR2B (101360526): low affinity immunoglobulin gamma Fc region receptor II-b isoform X1 [K12560]
- NOS1 (101342004): nitric oxide synthase, brain [K13240; EC 1.14.13.39]
- STX4 (101355044): syntaxin-4 [K13502]
- VAMP2 (101347499): vesicle-associated membrane protein 2 isoform X2 [K13504]
- VAMP3 (101345823): vesicle-associated membrane protein 3 [K13505]
- STX12 (101360406): syntaxin-12 isoform X1 [K13813]
- CORO1A (101361969): coronin-1A [K13882]
- RILP (101349110): rab-interacting lysosomal protein [K13883]
- MARCO (101360980): macrophage receptor MARCO isoform X1 [K13884]
- SCARB1 (101343540): scavenger receptor class B member 1 [K13885]
- LYZ (101350160): lysozyme C [K13915; EC 3.2.1.17]
- 111822776: LOW QUALITY PROTEIN: lysozyme C, milk isozyme-like [K13915; EC 3.2.1.17]
- ALB (101359043): serum albumin [K16141]
- ACTR1B (101342796): beta-centractin [K16575]
- ACTR10 (101361998): actin-related protein 10 [K16576]
- THBS1 (101344047): thrombospondin-1 [K16857]
- LTF (101359324): lactotransferrin [K17283; EC 3.4.21.-]
- ATG16L1 (101350174): autophagy-related protein 16-1 isoform X1 [K17890]
- RUBCN (101343242): run domain Beclin-1-interacting and cysteine-rich domain-containing protein [K19330]
- RABGEF1 (101345297): rab5 GDP/GTP exchange factor isoform X2 [K20131]
- OSBPL2 (101357937): oxysterol-binding protein-related protein 2 [K20174]
- 101360186: oxysterol-binding protein-related protein 1 isoform X1 [K20174]
- OSBPL1A (111822718): oxysterol-binding protein-related protein 1-like [K20174]
- VPS11 (101345825): vacuolar protein sorting-associated protein 11 homolog [K20179]
- VPS16 (101341851): vacuolar protein sorting-associated protein 16 homolog [K20180]
- VPS18 (101351248): vacuolar protein sorting-associated protein 18 homolog [K20181]
- VPS33A (101356665): vacuolar protein sorting-associated protein 33A isoform X1 [K20182]
- VPS39 (101355452): vam6/Vps39-like protein isoform X1 [K20183]
- VPS41 (101353176): vacuolar protein sorting-associated protein 41 homolog isoform X1 [K20184]
- MON1A (101340254): vacuolar fusion protein MON1 homolog A [K20195]
- MON1B (101342839): vacuolar fusion protein MON1 homolog B isoform X1 [K20195]
- ATG16L2 (101352468): autophagy-related protein 16-2 isoform X1 [K20868]
- LCN2 (101341992): lipocalin 2 [K21129]
- UVRAG (101361883): UV radiation resistance-associated gene protein [K21249]
- CYBB (101344219): cytochrome b-245 heavy chain isoform X1 [K21421; EC 1.-.-.-]
- HVCN1 (101352024): voltage-gated hydrogen channel 1 isoform X1 [K22644]
- DNM2 (101352540): dynamin-2 isoform X1 [K23484; EC 3.6.5.5]
- AZU1 (101350978): azurocidin [K24665]
- 101355058: bactericidal permeability-increasing protein [K25374]
- TIMD4 (101342222): T-cell immunoglobulin and mucin domain-containing protein 4 [K26936]
- CCZ1 (101354021): vacuolar fusion protein CCZ1 homolog isoform X1 [K27045]
- GAPVD1 (101340449): GTPase-activating protein and VPS9 domain-containing protein 1 isoform X1 [K27566]
